L-threonine degradation via oxydo-reductase pathway in Hymenobacter rigui

Class: Amino-acid degradation. Proteins placed by automatic annotation (unreviewed entries).

Sub-pathway: glycine from L-threonine
Step 2 of 2: glycine C-acetyltransferase (EC 2.3.1.29). Genes: kbl (EI291_00705, A0A3R9Q1E4)
  glycine + acetyl-CoA = (2S)-2-amino-3-oxobutanoate + CoA [RHEA:20736]
